Organism: Rhynochetos jubatus. Proteins placed by automatic annotation (unreviewed entries).

Member: aldose 1-epimerase (EC 5.1.3.3). Genes: Galm (RHYJUB_R13989, A0A7K6RV80)
  alpha-D-glucose = beta-D-glucose [RHEA:10264]
  alpha-D-galactose = beta-D-galactose [RHEA:28675]
Member: UDP-glucose--hexose-1-phosphate uridylyltransferase (EC 2.7.7.12). Genes: Galt (RHYJUB_R08450, A0A7K6RUS7)
  alpha-D-galactose 1-phosphate + UDP-alpha-D-glucose = alpha-D-glucose 1-phosphate + UDP-alpha-D-galactose [RHEA:13989]
Member: UDP-glucose 4-epimerase (EC 5.1.3.2); UDP-N-acetylglucosamine 4-epimerase (EC 5.1.3.7). Genes: Gale (RHYJUB_R13138, A0A7K6RU64)
  UDP-alpha-D-glucose = UDP-alpha-D-galactose [RHEA:22168]
  UDP-N-acetyl-alpha-D-glucosamine = UDP-N-acetyl-alpha-D-galactosamine [RHEA:20517]

Pathway: galactose metabolism (carbohydrate metabolism) in Rhynochetos jubatus.
